Lipid metabolism > lipid degradation > phospholipase activities > phospholipase A2 activities > phospholipase A2 (pPLA2-III)
Spirodela polyrhiza, MapMan bin assignment (PLAZA 5.0)

Identifier: 5.7.2.2.4
Parent bin: Lipid metabolism > lipid degradation > phospholipase activities > phospholipase A2 activities

Genes assigned to this bin (4):
Spipo13G0047800, Spipo1G0000800, Spipo22G0000500, Spipo5G0037600
